Organism: Oryza brachyantha
Source: MapMan bin assignment (PLAZA 5.0)

Genes assigned to this bin (1):
- LOC102703396 (light-harvesting complex-like protein OHP1, chloroplastic)

MapMan bin: Photosynthesis > photophosphorylation > photosystem II > assembly > HCF244-OHP assembly factor complex > component OHP1
Identifier: 1.1.1.3.7.2
Parent bin: Photosynthesis > photophosphorylation > photosystem II > assembly > HCF244-OHP assembly factor complex
